A KEGG organism pathway
Organism: Thomasclavelia ramosa (Prokaryotes > Bacteria > other Bacillota > Thomasclavelia)
Genes are placed on KEGG's reference pathway by orthology. The organism may not use every step.

[Reactions]
L-Aspartate => 4-Phospho-L-aspartate. ATP + L-Aspartate <=> ADP + 4-Phospho-L-aspartate (R00480, EC 2.7.2.4). Catalysed by aspartate kinase: EYR00_11085, EYR00_12975, EYR00_15155, EYR00_07885.
Pyruvate + L-Aspartate 4-semialdehyde => (2S,4S)-4-Hydroxy-2,3,4,5-tetrahydrodipicolinate. L-Aspartate 4-semialdehyde + Pyruvate <=> (2S,4S)-4-Hydroxy-2,3,4,5-tetrahydrodipicolinate + H2O (R10147, EC 4.3.3.7). Catalysed by 4-hydroxy-tetrahydrodipicolinate synthase: EYR00_15150, EYR00_07880.
(2S,4S)-4-Hydroxy-2,3,4,5-tetrahydrodipicolinate => 2,3,4,5-Tetrahydrodipicolinate. 2,3,4,5-Tetrahydrodipicolinate + NAD+ + H2O <=> (2S,4S)-4-Hydroxy-2,3,4,5-tetrahydrodipicolinate + NADH + H+ (R04198, EC 1.17.1.8). Catalysed by 4-hydroxy-tetrahydrodipicolinate reductase: EYR00_15145.
(2S,4S)-4-Hydroxy-2,3,4,5-tetrahydrodipicolinate => 2,3,4,5-Tetrahydrodipicolinate. 2,3,4,5-Tetrahydrodipicolinate + NADP+ + H2O <=> (2S,4S)-4-Hydroxy-2,3,4,5-tetrahydrodipicolinate + NADPH + H+ (R04199, EC 1.17.1.8). Catalysed by 4-hydroxy-tetrahydrodipicolinate reductase: EYR00_15145.

[Other genes on the map]
EYR00_12980: aspartate-semialdehyde dehydrogenase [K00133; EC 1.2.1.11]

This pathway is Monobactam biosynthesis - Thomasclavelia ramosa.
KEGG pathway erm00261
Class: Metabolism > Biosynthesis of other secondary metabolites
